# RrC3462_p2 targets

Organism: Raphanus raphanistrum
Source: PlantRegMap
Method: promoter scan with the factor's binding motif, no further support

Genes with the motif in their promoter (239):
RrC10006_p2, RrC10059_p3, RrC1015_p3, RrC1018_p3, RrC10210_p1, RrC10296_p1, RrC1034_p10, RrC1036_p3, RrC10427_p3, RrC10491_p3, RrC1056_p2, RrC1072_p4, RrC1078_p1, RrC1100_p2, RrC1119_p1, RrC1119_p2, RrC11379_p1, RrC11387_p1, RrC1149_p5, RrC1167_p6, RrC116_p11, RrC11799_p1, RrC11908_p2, RrC120_p7, RrC1216_p2,
RrC12305_p1, RrC12317_p1, RrC12337_p1, RrC1246_p2, RrC1269_p2, RrC127_p5, RrC1298_p2, RrC13006_p1, RrC13074_p1, RrC13083_p1, RrC13261_p3, RrC13310_p1, RrC13767_p1, RrC13852_p1, RrC13852_p2, RrC13852_p3, RrC13986_p1, RrC14186_p3, RrC14243_p1, RrC14351_p1, RrC1450_p2, RrC1450_p3, RrC14510_p1, RrC14869_p1, RrC1530_p1,
RrC1543_p3, RrC1543_p4, RrC15564_p1, RrC15596_p1, RrC15702_p1, RrC1579_p1, RrC1590_p5, RrC15_p13, RrC1610_p2, RrC16156_p2, RrC1619_p2, RrC16248_p1, RrC16443_p2, RrC1658_p1, RrC1691_p1, RrC17294_p1, RrC1775_p3, RrC17878_p1, RrC179_p5, RrC18042_p1, RrC182_p5, RrC1839_p3, RrC18403_p1, RrC18453_p2, RrC1886_p5,
RrC1921_p6, RrC1955_p2, RrC1957_p4, RrC1958_p1, RrC19889_p1, RrC2031_p3, RrC2034_p2, RrC20409_p1, RrC2055_p5, RrC20847_p1, RrC21170_p1, RrC21350_p1, RrC220_p2, RrC2217_p2, RrC2222_p4, RrC2268_p3, RrC2269_p3, RrC2284_p1, RrC2317_p1, RrC239_p6, RrC2467_p3, RrC24928_p1, RrC24_p1, RrC25244_p1, RrC2531_p6,
RrC2561_p2, RrC257_p8, RrC2603_p3, RrC2624_p1, RrC2626_p3, RrC262_p5, RrC2632_p2, RrC2646_p4, RrC266_p4, RrC26747_p1, RrC26936_p1, RrC2723_p3, RrC272_p6, RrC2777_p3, RrC2797_p2, RrC2804_p6, RrC2811_p2, RrC2833_p3, RrC2841_p1, RrC2860_p2, RrC2978_p5, RrC2_p12, RrC3050_p2, RrC3051_p1, RrC3105_p1,
RrC3145_p1, RrC3145_p4, RrC3177_p3, RrC3177_p4, RrC319_p5, RrC32257_p1, RrC32415_p1, RrC3242_p1, RrC3244_p1, RrC3273_p5, RrC32_p5, RrC335_p8, RrC337_p3, RrC342_p8, RrC344_p10, RrC345_p11, RrC3479_p3, RrC3481_p3, RrC3551_p1, RrC3566_p1, RrC356_p5, RrC3599_p1, RrC3840_p1, RrC3861_p2, RrC3875_p2,
RrC4077_p1, RrC4101_p1, RrC4195_p4, RrC4195_p5, RrC4291_p2, RrC4294_p1, RrC431_p6, RrC4320_p3, RrC4418_p2, RrC4433_p2, RrC4469_p2, RrC448_p2, RrC450_p5, RrC4572_p1, RrC4574_p4, RrC45817_p1, RrC46093_p1, RrC4670_p1, RrC4702_p3, RrC4726_p1, RrC4740_p3, RrC4742_p4, RrC4756_p2, RrC4891_p1, RrC4947_p1,
RrC4955_p3, RrC5155_p5, RrC5241_p2, RrC5241_p3, RrC5252_p1, RrC5324_p2, RrC532_p3, RrC5338_p2, RrC535_p2, RrC5423_p2, RrC5488_p2, RrC5656_p1, RrC5702_p4, RrC581_p1, RrC5861_p1, RrC5861_p2, RrC5996_p2, RrC5996_p3, RrC601_p5, RrC620_p6, RrC6298_p3, RrC6466_p1, RrC65_p4, RrC6675_p2, RrC6724_p1,
RrC7026_p3, RrC7136_p1, RrC718_p2, RrC733_p2, RrC7345_p2, RrC7516_p1, RrC754_p6, RrC772_p3, RrC774_p6, RrC7751_p2, RrC7851_p1, RrC7893_p1, RrC7899_p2, RrC795_p7, RrC806_p8, RrC816_p5, RrC816_p6, RrC8246_p1, RrC8289_p1, RrC828_p4, RrC8297_p1, RrC8368_p1, RrC840_p1, RrC8479_p1, RrC8481_p1,
RrC857_p1, RrC87_p10, RrC87_p5, RrC87_p9, RrC8_p17, RrC9026_p3, RrC912_p5, RrC9261_p1, RrC9450_p1, RrC9522_p2, RrC9647_p1, RrC96_p7, RrC9740_p1, RrC9847_p4
